A KEGG organism pathway
Organism: Misgurnus anguillicaudatus (oriental weatherfish) (Eukaryotes > Animals > Fishes > Cypriniformes)
Projected from a reference pathway through KEGG orthologs, so not all of it need apply to this organism.

Interactions and regulation (reference wiring, genes placed by orthology)
* casp3a activates xkr9 group (xkr9, xkr6a, xkr6b, xkr7b, xkr7a, xkr4).
* casp3a inhibits atp8a1 group (atp8a1, atp8a2, atp11c, atp11a, atp11b).
* xkr9 group binds bsg.
* xkr9 group changes state to Phosphatidylserine.
* Phosphatidylserine binds mfge8b/mfge8a, gas6, pros1, adgrb1a/129455980 [ADGRB1], havcr1 and stab1/stab2.
* mfge8b/mfge8a binds itgav.
* itgav binds itgb3b/itgb3a/itgb5.
* itgb3b/itgb3a/itgb5 binds ptk2ab/ptk2aa.
* ptk2ab/ptk2aa phosphorylates bcar1.
* bcar1 binds crkl/crk.
* crkl/crk activates dock1 by binding.
* dock1 activates rac1a/rac1b.
* rac1a/rac1b activates abca1b/abca7/abca1a.
* gas6 binds mertka, axl and tyro3.
* mertka indirectly activates mapk3/mapk1.
* mapk3/mapk1 indirectly induces expression of ptgs2b/ptgs2a and atp2a2a group (atp2a2a, atp2a1l, atp2a2b, atp2a1, atp2a3, 129444300 [ATP2A]).
* ptgs2b/ptgs2a indirectly activates Prostaglandin E2.
* Prostaglandin E2 activates ptger2a/ptger4b/ptger4c.
* ptger2a/ptger4b/ptger4c indirectly activates creb1b.
* creb1b induces expression of tgfb1b/tgfb1a.
* atp2a2a group indirectly inhibits camk2g2 group (camk2g2, camk2g1, camk2a, camk2b1, camk2d2, camk2b2, camk2d1).
* camk2g2 group phosphorylates mapk13 group (mapk13, mapk14a, mapk12a, mapk14b, mapk12b, mapk11, zgc:171775).
* mapk13 group phosphorylates mapkapk2b/mapkapk2a.
* mapkapk2b/mapkapk2a changes state to alox5a group (alox5a, 129439374 [ALOX5], 129439376 [ALOX5], 129439603 [ALOX5], 129439605 [ALOX5], 129439607 [ALOX5], 129439611 [ALOX5], 141349081 [ALOX5]) (phosphorylation).
* axl binds elmo1.
* elmo1 binds dock1.
* tyro3 binds elmo1.
* pros1 binds mertka and tyro3.
* adgrb1a/129455980 [ADGRB1] binds elmo1.
* havcr1 activates rac1a/rac1b.
* stab1/stab2 binds gulp1b/gulp1a/129431486 [GULP1].
* gulp1b/gulp1a/129431486 [GULP1] activates rac1a/rac1b.
* atp8a1 group binds cdc50aa group (cdc50aa, tmem30b, cdc50ab, cdc50c).
* atp8a1 group changes state to Phosphatidylserine.
* ATP binds 129419417 [P2RY6]/129438800 [P2RY12].
* UTP binds 129419417 [P2RY6]/129438800 [P2RY12].
* Sphingosine 1-phosphate binds s1pr1.
* s1pr1 activates nfatc2a group (nfatc2a, nfatc2b, nfatc1, nfatc3b, nfatc3a, nfatc4, 129435413 [NFATC2]).
* nfatc2a group induces expression of hif1aa group (hif1aa, hif1ab, hif1al, arnt).
* hif1aa group induces expression of epoa/epob.
* thbs1a/thbs1b binds cd36.
* cd36 indirectly activates map2k1/map2k2b/map2k2a.
* map2k1/map2k2b/map2k2a phosphorylates mapk3/mapk1.
* ano6 group (ano6, ano3, ano5a, ano5b, ano11, ano7, ano9b, 129434147 [ANO9]) changes state to Phosphatidylserine.
* calr/calr3b/calr3a binds lrp1aa/lrp1ab and c1qa/c1qc.
* c1qa/c1qc binds lrp1aa/lrp1ab and scarf1.
* lrp1aa/lrp1ab binds gulp1b/gulp1a/129431486 [GULP1].
* scarf1 binds gulp1b/gulp1a/129431486 [GULP1].
* pecam1a binds pecam1a.
* pecam1a activates ptpn6.
* adam17a group (adam17a, adam17b, adam10a, adam9a, adam9b, 141362506 [ADAM17], 129434287 [ADAM10], 129442645 [ADAM10], si:ch1073-396h14.1) inhibits mertka.
* megf11/megf10 binds c1qa/c1qc and gulp1b/gulp1a/129431486 [GULP1].
* jak2a/jak2b phosphorylates mapk3/mapk1.
* mapk3/mapk1 activates cebpb.
* cebpb induces expression of pparg.
* pparg binds rxraa/rxrab/rxrga.
* pparg induces expression of mertka, gas6, mfge8b/mfge8a and cd36.
* rab5ab group (rab5ab, rab5aa, rab5b, rab5c) binds tgfbrap1 group (tgfbrap1, vps11, vps16, vps18, vps33a, 129417735 [VPS3]).
* S-Adenosyl-L-methionine activates dnmt3ab/dnmt3aa/141362517 [DNMT3].
* dnmt3ab/dnmt3aa/141362517 [DNMT3] indirectly inhibits dusp2 group (dusp2, dusp4, dusp7, dusp16, dusp8a, dusp5).
* dusp2 group inhibits mapk3/mapk1.
* NAD+ activates sirt1.
* sirt1 activates pbx1a/pbx1b.
* pbx1a/pbx1b induces expression of il10/129427844 [IL10].
* slc66a1 changes state to L-Arginine.
* vps11 group (vps11, vps16, vps18, vps33a, vps39, vps41) binds rab7b/rab7a/zgc:100918.
* lipf activates nr1h3 and ppardb/pparda/pparg.
* nr1h3 induces expression of abca1b/abca7/abca1a and tgfb1b/tgfb1a.
* pla2g15 activates ppardb/pparda/pparg.

Genes
* 129419724: ubiquinol-cytochrome c reductase iron-sulfur subunit [K00411; EC 7.1.1.8]
* uqcrfs1 (129446788): ubiquinol-cytochrome c reductase iron-sulfur subunit [K00411; EC 7.1.1.8]
* alox5a (129415496): polyunsaturated fatty acid 5-lipoxygenase [K00461; EC 1.13.11.34]
* 129439374: polyunsaturated fatty acid 5-lipoxygenase-like [K00461; EC 1.13.11.34]
* 129439376: arachidonate 5-lipoxygenase [K00461; EC 1.13.11.34]
* 129439603: arachidonate 5-lipoxygenase [K00461; EC 1.13.11.34]
* 129439605: arachidonate 5-lipoxygenase [K00461; EC 1.13.11.34]
* 129439607: arachidonate 5-lipoxygenase [K00461; EC 1.13.11.34]
* 129439611: arachidonate 5-lipoxygenase [K00461; EC 1.13.11.34]
* 141349081: arachidonate 5-lipoxygenase [K00461; EC 1.13.11.34]
* lipf (129420582): lysosomal acid lipase/cholesteryl ester hydrolase [K01052; EC 3.1.1.13]
* caspa (129448540): caspase 1 [K01370; EC 3.4.22.36]
* arg2 (129416139): arginase-2, mitochondrial [K01476; EC 3.5.3.1]
* arg1 (129420430): arginase-1 [K01476; EC 3.5.3.1]
* casp3a (129444794): caspase-3a isoform X1 [K02187; EC 3.4.22.56]
* panx1a (129437437): pannexin 1 [K03443]
* panx1b (129440418): pannexin 1 [K03443]
* pros1 (129445152): protein S [K03908]
* c1qa (129424384): complement C1q subcomponent subunit A [K03986]
* c1qc (129424107): complement C1q subcomponent subunit C [K03988]
* ptger2a (129417946): prostaglandin E receptor 2 [K04259]
* ptger4b (129440353): prostaglandin E receptor 4 [K04261]
* ptger4c (129442489): prostaglandin E receptor 4 [K04261]
* 129419417: P2Y purinoceptor 6 [K04272]
* s1pr1 (129453192): sphingosine 1-phosphate receptor 1 [K04288]
* 129438800: P2Y purinoceptor 12-like [K04298]
* map2k1 (129419265): dual specificity mitogen-activated protein kinase kinase 1 [K04368; EC 2.7.12.2]
* map2k2b (129443289): dual specificity mitogen-activated protein kinase kinase 2b [K04369; EC 2.7.12.2]
* map2k2a (129453519): dual specificity mitogen-activated protein kinase kinase 2a [K04369; EC 2.7.12.2]
* mapk3 (129436222): mitogen-activated protein kinase 3 [K04371; EC 2.7.11.24]
* mapk1 (129439715): mitogen-activated protein kinase 1 isoform X1 [K04371; EC 2.7.11.24]
* rac1a (129420878): ras-related C3 botulinum toxin substrate 1 [K04392]
* rac1b (129427198): ras-related C3 botulinum toxin substrate 1b [K04392]
* casp7 (129420863): caspase 7 [K04397; EC 3.4.22.60]
* casp21 (129423938): caspase 7 [K04397; EC 3.4.22.60]
* crkl (129423908): C-crk adapter molecule crk [K04438]
* crk (129438053): C-crk adapter molecule crk [K04438]
* mapk13 (129413481): mitogen-activated protein kinase 13 [K04441; EC 2.7.11.24]
* mapk14a (129415057): mitogen-activated protein kinase 14A isoform X1 [K04441; EC 2.7.11.24]
* mapk12a (129418691): mitogen-activated protein kinase 12 [K04441; EC 2.7.11.24]
* mapk14b (129427386): mitogen-activated protein kinase 14B isoform X1 [K04441; EC 2.7.11.24]
* zgc:171775 (129430269): STKc_p38 domain-containing protein isoform X1 [K04441; EC 2.7.11.24]
* mapk12b (129432172): mitogen-activated protein kinase 12b [K04441; EC 2.7.11.24]
* mapk11 (129432173): mitogen-activated protein kinase 11 isoform X1 [K04441; EC 2.7.11.24]
* mapkapk2b (129413647): MAP kinase-activated protein kinase 2b [K04443; EC 2.7.11.1]
* mapkapk2a (129427710): MAP kinase-activated protein kinase 2 [K04443; EC 2.7.11.1]
* mapkapk2a (129427711): MAP kinase-activated protein kinase 2 [K04443; EC 2.7.11.1]
* nfatc1 (129455526): nuclear factor of activated T-cells, cytoplasmic 1 isoform X1 [K04446]
* jak2a (129423467): tyrosine-protein kinase JAK2a [K04447; EC 2.7.10.2]
* jak2b (129441040): tyrosine-protein kinase JAK2 isoform X1 [K04447; EC 2.7.10.2]
* dusp2 (129414841): dual specificity protein phosphatase [K04459; EC 3.1.3.16, 3.1.3.48]
* dusp4 (129424188): dual specificity protein phosphatase [K04459; EC 3.1.3.16, 3.1.3.48]
* dusp7 (129427229): dual specificity protein phosphatase [K04459; EC 3.1.3.16, 3.1.3.48]
* dusp16 (129432152): dual specificity protein phosphatase [K04459; EC 3.1.3.16, 3.1.3.48]
* dusp8a (129434374): dual specificity protein phosphatase [K04459; EC 3.1.3.16, 3.1.3.48]
* dusp5 (129453728): dual specificity protein phosphatase [K04459; EC 3.1.3.16, 3.1.3.48]
* ppardb (129413674): peroxisome proliferator-activated receptor delta b [K04504]
* pparda (129453272): peroxisome proliferator-activated receptor delta [K04504]
* camk2g2 (129416787): calcium/calmodulin-dependent protein kinase type II subunit gamma isoform X1 [K04515; EC 2.7.11.17]
* camk2g1 (129421542): calcium/calmodulin-dependent protein kinase (CaM kinase) II gamma 1 isoform X1 [K04515; EC 2.7.11.17]
* camk2a (129423852): calcium/calmodulin-dependent protein kinase type II subunit alpha isoform X1 [K04515; EC 2.7.11.17]
* camk2b1 (129439877): calcium/calmodulin-dependent protein kinase (CaM kinase) II beta 1 isoform X1 [K04515; EC 2.7.11.17]
* camk2d2 (129444840): calcium/calmodulin-dependent protein kinase type II delta 2 chain isoform X1 [K04515; EC 2.7.11.17]
* camk2b2 (129446487): calcium/calmodulin-dependent protein kinase type II subunit beta isoform X1 [K04515; EC 2.7.11.17]
* camk2d1 (129452841): calcium/calmodulin-dependent protein kinase type II delta 1 chain isoform X1 [K04515; EC 2.7.11.17]
* lrp1aa (129428110): low-density lipoprotein receptor-related protein 1 isoform X1 [K04550]
* lrp1ab (129430472): low-density lipoprotein receptor-related protein 1 [K04550]
* adgrb1a (129448414): adhesion G protein-coupled receptor B1 [K04596]
* 129455980: adhesion G protein-coupled receptor B1 [K04596]
* sphk1 (129436767): sphingosine kinase 1 [K04718; EC 2.7.1.91]
* sphk2 (129448228): sphingosine kinase 2 [K04718; EC 2.7.1.91]
* axl (129437610): tyrosine-protein kinase receptor UFO [K05115; EC 2.7.10.1]
* tyro3 (129418285): tyrosine-protein kinase receptor TYRO3 [K05116; EC 2.7.10.1]
* mertka (129416121): tyrosine-protein kinase Mer [K05117; EC 2.7.10.1]
* epoa (129439730): erythropoietin [K05437]
* epob (129447056): erythropoietin [K05437]
* 129427844: interleukin 10 [K05443]
* il10 (129428222): interleukin 10 [K05443]
* gas6 (129445154): growth arrest-specific 6 [K05464]
* abca1b (129422821): ATP-binding cassette, subfamily A (ABC1), member 1 [K05641]
* abca7 (129427242): ATP-binding cassette, subfamily A (ABC1), member 1 [K05641]
* abca1a (129444057): ATP-binding cassette, subfamily A (ABC1), member 1 [K05641]
* ptpn6 (129448479): tyrosine-protein phosphatase non-receptor type 6 [K05697; EC 3.1.3.48]
* ptk2ab (129448161): focal adhesion kinase 1 isoform X1 [K05725; EC 2.7.10.2]
* ptk2aa (129456107): protein tyrosine kinase 2aa isoform X1 [K05725; EC 2.7.10.2]
* bcar1 (129418917): breast cancer anti-estrogen resistance 1 [K05726]
* atp2a2a (129413867): P-type Ca2+ transporter type 2A [K05853; EC 7.2.2.10]
* atp2a1l (129420275): P-type Ca2+ transporter type 2A [K05853; EC 7.2.2.10]
* atp2a2b (129423465): P-type Ca2+ transporter type 2A [K05853; EC 7.2.2.10]
* atp2a1 (129436219): P-type Ca2+ transporter type 2A [K05853; EC 7.2.2.10]
* atp2a3 (129440220): P-type Ca2+ transporter type 2A [K05853; EC 7.2.2.10]
* 129444300: P-type Ca2+ transporter type 2A [K05853; EC 7.2.2.10]
* creb1b (129452460): cyclic AMP-responsive element-binding protein 1b [K05870]
* adam17a (129417404): disintegrin and metalloproteinase domain-containing protein 17a isoform X1 [K06059; EC 3.4.24.86]
* adam17b (129429321): disintegrin and metalloproteinase domain-containing protein 17 [K06059; EC 3.4.24.86]
* 141362506: disintegrin and metalloproteinase domain-containing protein 17 [K06059; EC 3.4.24.86]
* pla2g15 (129434351): lysophospholipase III [K06129; EC 3.1.1.5]
* cd36 (129431876): platelet glycoprotein 4 [K06259]
* pecam1a (129428781): platelet endothelial cell adhesion molecule isoform X1 [K06471]
* itgav (129451593): integrin alpha-V isoform X1 [K06487]
* itgb3b (129420921): integrin beta-3b [K06493]
* itgb3a (129436321): integrin beta-3a isoform X1 [K06493]
* bsg (129453154): basigin isoform X1 [K06535]
* itgb5 (129451394): integrin beta-5 [K06588]
* 129434287: disintegrin and metalloproteinase domain-containing protein 10-like [K06704; EC 3.4.24.81]
* 129442645: disintegrin and metalloproteinase domain-containing protein 10-like isoform X1 [K06704; EC 3.4.24.81]
* adam10a (129442798): disintegrin and metalloproteinase domain-containing protein 10 isoform X1 [K06704; EC 3.4.24.81]
* si:ch1073-396h14.1 (129452754): disintegrin and metalloproteinase domain-containing protein 10 [K06704; EC 3.4.24.81]
* adam9a (129413561): disintegrin and metalloproteinase domain-containing protein 9 [K06834; EC 3.4.24.-]
* adam9b (129420614): disintegrin and metalloproteinase domain-containing protein 9 [K06834; EC 3.4.24.-]
* ptpn11b (129430429): tyrosine-protein phosphatase non-receptor type 11 [K07293; EC 3.1.3.48]
* ptpn11a (129446458): tyrosine-protein phosphatase non-receptor type 11 [K07293; EC 3.1.3.48]
* slc2a1c (129418359): MFS transporter, SP family, solute carrier family 2 (facilitated glucose transporter), member 1 [K07299]
* slc2a1a (129430701): MFS transporter, SP family, solute carrier family 2 (facilitated glucose transporter), member 1 [K07299]
* slc2a1b (129450091): MFS transporter, SP family, solute carrier family 2 (facilitated glucose transporter), member 1 [K07299]
* 129450702: solute carrier family 2, facilitated glucose transporter member 1-like [K07299]
* 141365185: MFS transporter, SP family, solute carrier family 2 (facilitated glucose transporter), member 1 [K07299]
* rab14l (129440758): RAB14, member RAS oncogene family, like [K07881]
* rab14 (129440968): ras-related protein Rab-14 [K07881]
* rab5ab (129448779): RAB5A, member RAS oncogene family, b [K07887]
* rab5aa (129455445): RAB5A, member RAS oncogene family, a [K07887]
* rab5b (129451602): ras-related protein Rab-5B [K07888]
* rab5c (129436244): ras-related protein Rab-5C [K07889]
* rab7b (129413809): ras-related protein Rab-7b [K07897; EC 3.6.5.2]
* rab7a (129427062): ras-related protein Rab-7a [K07897; EC 3.6.5.2]
* zgc:100918 (129446553): ras-related protein rab7-like [K07897; EC 3.6.5.2]
* calr (129414479): calreticulin [K08057]
* calr3b (129443055): calreticulin [K08057]
* calr3a (129452837): calreticulin [K08057]
* slc16a1b (129413957): MFS transporter, MCT family, solute carrier family 16 (monocarboxylic acid transporters), member 1 [K08179]
* hif1aa (129415859): hypoxia inducible factor 1 subunit alpha a isoform X1 [K08268]
* hif1ab (129430092): hypoxia inducible factor 1 subunit alpha b [K08268]
* hif1al (129438079): hypoxia inducible factor 1 subunit alpha, like isoform X1 [K08268]
* 129429338: G protein-coupled receptor 132 [K08426]
* gpr132b (129429339): G protein-coupled receptor 132 [K08426]
* si:dkey-165a24.9 (129439901): G protein-coupled receptor 132 [K08426]
* rxraa (129423194): retinoic acid receptor RXR-alpha-A isoform X1 [K08524]
* rxrab (129441001): retinoic acid receptor RXR-alpha-B isoform X1 [K08524]
* rxrga (129442378): retinoic acid receptor RXR-gamma-A [K08524]
* pparg (129427338): peroxisome proliferator-activated receptor gamma isoform X1 [K08530]
* nr1h3 (129444385): oxysterols receptor LXR-alpha [K08536]
* cpt1b (129418784): carnitine O-palmitoyltransferase 1, muscle isoform isoform X1 [K08765; EC 2.3.1.21]
* 129426039: carnitine O-palmitoyltransferase 1, liver isoform [K08765; EC 2.3.1.21]
* cpt1ab (129433220): carnitine O-palmitoyltransferase 1, liver isoform isoform X1 [K08765; EC 2.3.1.21]
* cpt1a2b (129436059): carnitine O-palmitoyltransferase 1, liver isoform isoform X1 [K08765; EC 2.3.1.21]
* cpt1aa (129447245): carnitine palmitoyltransferase 1Aa (liver) [K08765; EC 2.3.1.21]
* arnt (129449071): aryl hydrocarbon receptor nuclear translocator isoform X1 [K09097]
* pbx1a (129442466): pre-B-cell leukemia homeobox 1a isoform X1 [K09355]
* pbx1b (129450590): pre-B-cell leukemia transcription factor 1b isoform X1 [K09355]
* cebpb (129413612): CCAAT/enhancer-binding protein beta [K10048]
* ch25hl1.2 (129419728): cholesterol 25-hydroxylase [K10223; EC 1.14.99.38]
* ch25h (129421471): cholesterol 25-hydroxylase [K10223; EC 1.14.99.38]
* ch25hl2 (129424541): cholesterol 25-hydroxylase [K10223; EC 1.14.99.38]
* ch25hl3 (129440358): cholesterol 25-hydroxylase [K10223; EC 1.14.99.38]
* sirt1 (129415476): NAD-dependent protein deacetylase sirtuin-1 [K11411; EC 2.3.1.286]
* ptgs2b (129430141): prostaglandin G/H synthase 2 [K11987; EC 1.14.99.1]
* ptgs2a (129442372): prostaglandin G/H synthase 2a [K11987; EC 1.14.99.1]
* elmo1 (129454924): engulfment and cell motility protein 1 [K12366]
* sgk1 (129430559): serine/threonine-protein kinase Sgk1 isoform X1 [K13302; EC 2.7.11.1]
* sgk2b (129448054): serine/threonine-protein kinase Sgk2b [K13302; EC 2.7.11.1]
* si:ch211-195b13.1 (129455529): STKc_SGK domain-containing protein isoform X1 [K13302; EC 2.7.11.1]
* tgfb1b (129423621): transforming growth factor beta-1 [K13375]
* tgfb1a (129437532): transforming growth factor beta-1 [K13375]
* dock1 (129421490): dedicator of cytokinesis protein 1 [K13708]
* atp8a1 (129421945): phospholipid-transporting ATPase [K14802; EC 7.6.2.1]
* atp8a2 (129425678): phospholipid-transporting ATPase [K14802; EC 7.6.2.1]
* pla2g6 (129453687): 85/88 kDa calcium-independent phospholipase A2 isoform X1 [K16343; EC 3.1.1.4]
* thbs1a (129416976): thrombospondin 1 [K16857]
* thbs1b (129429438): thrombospondin 1 [K16857]
* mfge8b (129433396): lactadherin [K17253]
* mfge8a (129447252): lactadherin [K17253]
* nfatc2a (129430936): nuclear factor of activated T-cells, cytoplasmic 2 isoform X1 [K17332]
* 129435413: nuclear factor of activated T-cells, cytoplasmic 2-like [K17332]
* nfatc2b (129450953): nuclear factor of activated T-cells, cytoplasmic 2 [K17332]
* nfatc3b (129433982): nuclear factor of activated T-cells, cytoplasmic 3 [K17333]
* nfatc3a (129444494): nuclear factor of activated T-cells, cytoplasmic 3 isoform X1 [K17333]
* nfatc4 (129441884): nuclear factor of activated T-cells, cytoplasmic 4 isoform X1 [K17334]
* dnmt3ab (129417340): DNA (cytosine-5)-methyltransferase 3A isoform X1 [K17398; EC 2.1.1.37]
* dnmt3aa (129429785): DNA (cytosine-5-)-methyltransferase 3 alpha a [K17398; EC 2.1.1.37]
* 141362517: DNA (cytosine-5)-methyltransferase 3 [K17398; EC 2.1.1.37]
* stab2 (129432313): stabilin-2 [K19013]
* stab1 (129454029): stabilin-1 [K19020]
* ano5a (129434049): anoctamin-5 [K19480]
* ano5b (129443437): anoctamin-5 [K19480]
* ano3 (129434047): anoctamin-3 [K19498]
* ano6 (129432350): anoctamin-6 [K19500]
* ano11 (129431077): anoctamin-7 [K19501]
* ano7 (129437507): anoctamin-7 [K19501]
* 129434147: anoctamin-9 [K19503]
* ano9b (129443510): anoctamin-9 [K19503]
* 129417735: vacuolar protein sorting-associated protein 3 [K20177]
* tgfbrap1 (129450694): vacuolar protein sorting-associated protein 3 [K20177]
* vps11 (129446875): vacuolar protein sorting-associated protein 11 [K20179]
* vps16 (129450255): vacuolar protein sorting-associated protein 16 [K20180]
* vps18 (129429395): vacuolar protein sorting-associated protein 18 [K20181]
* vps33a (129440830): vacuolar protein sorting-associated protein 33A [K20182]
* vps39 (129417635): Vam6/Vps39-like protein vacuolar protein sorting-associated protein 39 [K20183]
* vps41 (129425877): vacuolar protein sorting-associated protein 41 [K20184]
* havcr1 (129424142): hepatitis A virus cellular receptor 1 isoform X1 [K20413]
* 129431486: PTB domain-containing engulfment adapter protein 1 [K23285]
* gulp1b (129450750): PTB domain-containing engulfment adapter protein 1 [K23285]
* gulp1a (129451657): PTB domain-containing engulfment adapter protein 1 [K23285]
* slc66a1 (129413892): solute carrier family 66 (lysosomal lysine-arginine transporter), member 1 [K23678]
* megf11 (129419094): multiple epidermal growth factor-like domains protein 10/11 [K24068]
* megf10 (129446084): multiple epidermal growth factor-like domains protein 10/11 [K24068]
* scarf1 (129438839): scavenger receptor class F member 1 [K24318]
* xkr6a (129417675): XK-related protein 4/6/7 [K26811]
* xkr6b (129429512): XK-related protein 4/6/7 [K26811]
* xkr7b (129431123): XK-related protein 4/6/7 [K26811]
* xkr7a (129431149): XK-related protein 4/6/7 [K26811]
* xkr4 (129442183): XK-related protein 4/6/7 [K26811]
* xkr9 (129426570): XK-related protein 9 [K26814]
* atp11c (129421871): phospholipid-transporting ATPase [K26934; EC 7.6.2.1]
* atp11a (129444195): phospholipid-transporting ATPase [K26934; EC 7.6.2.1]
* atp11b (129454344): phospholipid-transporting ATPase [K26934; EC 7.6.2.1]
* cdc50aa (129417907): cell cycle control protein 50 [K26935]
* tmem30b (129418147): cell cycle control protein 50 [K26935]
* cdc50ab (129429530): cell cycle control protein 50 [K26935]
* cdc50c (129451905): cell cycle control protein 50 [K26935]

This pathway is Efferocytosis - Misgurnus anguillicaudatus (oriental weatherfish).
KEGG pathway manu04148
Class: Cellular Processes > Transport and catabolism
